Tyrosine, Tryptophan, and Phenylalanine Metabolism in Desulfoluna spongiiphila AA1
Subsystem of EMBL GEMs Desulfoluna spongiiphila AA1, a genome-scale metabolic model of Desulfoluna spongiiphila AA1. It holds 23 reactions and 25 genes.
The model file names no subsystems; reactions are grouped by the subsystem or pathway that their identifiers have in BiGG, VMH, KEGG or MetaCyc, so a group may be only a fragment of its pathway.

1. 3-deoxy-D-arabino-heptulosonate 7-phosphate synthetase, EC 2.5.1.54
   D-Erythrose 4-phosphate + H2O + Phosphoenolpyruvate -> 2-Dehydro-3-deoxy-D-arabino-heptonate 7-phosphate + Phosphate  (cytosol)

2. 3-dehydroquinate synthase, EC 4.2.3.4
   2-Dehydro-3-deoxy-D-arabino-heptonate 7-phosphate -> 3-Dehydroquinate + Phosphate  (cytosol)
   Genes: WP_092212688.1

3. 3-dehydroquinate dehydratase, irreversible, EC 4.2.1.10
   3-Dehydroquinate -> 3-Dehydroshikimate + H2O  (cytosol)
   Genes: WP_092212898.1

4. Shikimate dehydrogenase, EC 1.1.1.282
   3-Dehydroshikimate + H+ + NADPH <-> NADP+ + Shikimate  (cytosol)
   Genes: WP_092210437.1

5. Shikimate kinase, EC 2.7.1.71
   ATP + Shikimate -> ADP + H+ + Shikimate 5-phosphate  (cytosol)
   Genes: WP_092210350.1 or WP_092215406.1

6. 3-phosphoshikimate 1-carboxyvinyltransferase, EC 2.5.1.19
   Phosphoenolpyruvate + Shikimate 5-phosphate <-> 5-O-(1-Carboxyvinyl)-3-phosphoshikimate + Phosphate  (cytosol)
   Genes: WP_092210438.1

7. Chorismate synthase, EC 4.2.3.5
   5-O-(1-Carboxyvinyl)-3-phosphoshikimate -> Chorismate + Phosphate  (cytosol)
   Genes: WP_092210352.1

8. Anthranilate synthase, EC 4.1.3.27
   Chorismate + L-Glutamine -> Anthranilate + L-Glutamate + H+ + Pyruvate  (cytosol)
   Genes: WP_092210621.1 or (WP_092210621.1 and WP_092210622.1)

9. Anthranilate phosphoribosyltransferase, EC 2.4.2.18
   Anthranilate + 5-Phospho-alpha-D-ribose 1-diphosphate -> Diphosphate + N-(5-Phospho-D-ribosyl)anthranilate  (cytosol)
   Genes: WP_092210620.1 or WP_092210621.1

10. Phosphoribosylanthranilate isomerase (irreversible), EC 5.3.1.24
   N-(5-Phospho-D-ribosyl)anthranilate -> 1-(2-Carboxyphenylamino)-1-deoxy-D-ribulose 5-phosphate  (cytosol)
   Genes: WP_092210618.1

11. Indole-3-glycerol-phosphate synthase, EC 4.1.1.48
   1-(2-Carboxyphenylamino)-1-deoxy-D-ribulose 5-phosphate + H+ -> C'-(3-Indolyl)-glycerol 3-phosphate + CO2 + H2O  (cytosol)
   Genes: WP_092210619.1

12. Tryptophan synthase (indoleglycerol phosphate), EC 4.2.1.20
   C'-(3-Indolyl)-glycerol 3-phosphate + L-Serine -> Glyceraldehyde 3-phosphate + H2O + L-Tryptophan  (cytosol)
   Genes: WP_092210616.1 and WP_092210617.1

13. Tryptophanase (L-tryptophan), EC 4.1.99.1
   H2O + L-Tryptophan <-> Indole + Ammonium + Pyruvate  (cytosol)
   Genes: WP_092209193.1

14. Tryptophan synthase (indole), EC 4.2.1.20
   Indole + L-Serine -> H2O + L-Tryptophan  (cytosol)
   Genes: WP_092210617.1

15. Tryptophan synthase (indoleglycerol phosphate), EC 4.2.1.20
   C'-(3-Indolyl)-glycerol 3-phosphate -> Glyceraldehyde 3-phosphate + Indole  (cytosol)
   Genes: WP_092210616.1

16. Phenylalanine transaminase, EC 2.6.1.9
   2-Oxoglutarate + L-Phenylalanine <-> L-Glutamate + Phenylpyruvate  (cytosol)
   Genes: WP_092209457.1 or WP_092210554.1 or WP_092210843.1 or WP_092211027.1 or WP_092211447.1 or WP_092211556.1 or WP_092213580.1

17. Tyrosine transaminase, EC 2.6.1.1, 2.6.1.5, 2.6.1.57
   2-Oxoglutarate + L-Tyrosine <-> 3-(4-Hydroxyphenyl)pyruvate + L-Glutamate  (cytosol)
   Genes: WP_092209457.1 or WP_092210554.1 or WP_092210843.1 or WP_092211027.1 or WP_092211447.1 or WP_092211556.1 or WP_092213580.1

18. Indolepyruvate ferredoxin oxidoreductase (hydroxyphenylpyvurate)
   3-(4-Hydroxyphenyl)pyruvate + CoA + Ferredoxin (oxidized form 4:2) <-> CO2 + H+ + 4 Hydroxyphenylacetyl CoA C29H42N7O18P3S + Ferredoxin (reduced form 4:2)  (cytosol)

19. Indolepyruvate ferredoxin oxidoreductase
   CoA + Indolepyruvate + Ferredoxin (oxidized form 4:2) <-> CO2 + H+ + Ferredoxin (reduced form 4:2) + S-2-(indol-3-yl)acetyl-CoA  (cytosol)

20. Chorismate mutase, EC 5.4.99.5
   Chorismate -> Prephenate  (cytosol)
   Genes: WP_092210349.1 or WP_092210353.1

21. Prephenate dehydrogenase, EC 1.3.1.12
   NAD+ + Prephenate -> 3-(4-Hydroxyphenyl)pyruvate + CO2 + NADH  (cytosol)
   Genes: WP_092210353.1

22. Prephenate dehydratase, EC 4.2.1.91
   H+ + Prephenate -> CO2 + H2O + Phenylpyruvate  (cytosol)
   Genes: WP_092210349.1

23. Indole 3 pyruvate decarboxylase, EC 4.1.1.74
   H+ + Indolepyruvate <-> CO2 + Indole 3 acetaldehyde  (cytosol)
   Genes: WP_092210855.1

Genes: WP_092210620.1, WP_092210621.1, WP_092210622.1, WP_092210349.1, WP_092210353.1, WP_092210352.1, WP_092212688.1, WP_092212898.1, WP_092210619.1, WP_092210855.1, WP_092209457.1, WP_092210554.1, WP_092210843.1, WP_092211027.1, WP_092211447.1, WP_092211556.1, WP_092213580.1, WP_092210618.1, WP_092210438.1, WP_092210437.1, WP_092210350.1, WP_092215406.1, WP_092209193.1, WP_092210616.1, WP_092210617.1